# transport > unspecified anions

Organism: Physcomitrium patens
Source: MapMan bin assignment (MapMan 3, cosmoss V1.6)

Genes assigned to this bin (22):
- Pp1s105_149V6.1
- Pp1s133_24V6.1
- Pp1s133_24V6.2
- Pp1s133_24V6.3
- Pp1s137_191V6.1
- Pp1s137_76V6.1
- Pp1s139_48V6.1
- Pp1s14_51V6.1
- Pp1s155_101V6.1
- Pp1s15_59V6.1
- Pp1s16_381V6.1
- Pp1s213_17V6.1
- Pp1s21_310V6.1
- Pp1s22_299V6.1
- Pp1s22_329V6.1
- Pp1s331_40V6.1
- Pp1s348_27V6.1
- Pp1s36_342V6.1
- Pp1s38_161V6.1
- Pp1s41_93V6.1
- Pp1s5_444V6.1
- Pp1s81_102V6.1

Further genes annotated to more specific terms (4):
- Pp1s173_144V6.1
- Pp1s301_40V6.1
- Pp1s34_371V6.1
- Pp1s71_364V6.2

Identifier: 34.18
Parent bin: transport
Child terms with annotated genes: transport > unspecified anions > arsenite-transporting ATPase (4)
